gibberellin biosynthesis IV (Gibberella fujikuroi) in Penicillium oxalicum
Subsystem of Poxalicum (Penicillium-GEMs), a genome-scale metabolic model of Penicillium oxalicum. It holds 4 reactions and 3 genes.
The model file names no subsystems; reactions are grouped by the subsystem or pathway that their identifiers have in BiGG, VMH, KEGG or MetaCyc, so a group may be only a fragment of its pathway.

- 2 NADP+ + oxygen (OXYGEN-MOLECULE_CCO-CYTOSOL) + gibberellin A12 -> CO2 + gibberellin A9 + H+ (PROTON_CCO-CYTOSOL) + 2 NADPH. no name ENZRXN-12070, encoded by 1423.
- NADPH + H+ (PROTON_CCO-CYTOSOL) + oxygen (OXYGEN-MOLECULE_CCO-CYTOSOL) + gibberellin A12-aldehyde -> NADP+ + H2O + gibberellin A14-aldehyde. no name ENZRXN-12066, encoded by 6944.
- NADPH + gibberellin A14-aldehyde + oxygen (OXYGEN-MOLECULE_CCO-CYTOSOL) -> NADP+ + H2O + gibberellin A14. no name ENZRXN-12067, encoded by 6944 or 9969.
- 2 NADP+ + oxygen (OXYGEN-MOLECULE_CCO-CYTOSOL) + gibberellin A14 -> H+ (PROTON_CCO-CYTOSOL) + 2 NADPH + CO2 + gibberellin A4. no name ENZRXN-12061, encoded by 1423.

Genes: 6944, 1423, 9969